Organism: Mediterraneibacter catenae. Proteins placed by automatic annotation (unreviewed entries).

Sub-pathway: 4-methyl-5-(2-phosphoethyl)-thiazole from 5-(2-hydroxyethyl)-4-methylthiazole
Step 1 of 1: hydroxyethylthiazole kinase (EC 2.7.1.50). Genes: thiM (FNY66_01420, A0A5M9I1F4)
  5-(2-hydroxyethyl)-4-methylthiazole + ATP = 4-methyl-5-(2-phosphooxyethyl)-thiazole + ADP + H(+) [RHEA:24212]

Sub-pathway: thiamine phosphate from 4-amino-2-methyl-5-diphosphomethylpyrimidine and 4-methyl-5-(2-phosphoethyl)-thiazole
Step 1 of 1: thiamine phosphate synthase (EC 2.5.1.3). Genes: thiE (FNY66_01425, A0A5M9I4C9)
  2-(2-carboxy-4-methylthiazol-5-yl)ethyl phosphate + 4-amino-2-methyl-5-(diphosphooxymethyl)pyrimidine + 2 H(+) = thiamine phosphate + CO2 + diphosphate [RHEA:47848]
  2-[(2R,5Z)-2-carboxy-4-methylthiazol-5(2H)-ylidene]ethyl phosphate + 4-amino-2-methyl-5-(diphosphooxymethyl)pyrimidine + 2 H(+) = thiamine phosphate + CO2 + diphosphate [RHEA:47844]
  4-methyl-5-(2-phosphooxyethyl)-thiazole + 4-amino-2-methyl-5-(diphosphooxymethyl)pyrimidine + H(+) = thiamine phosphate + diphosphate [RHEA:22328]

Not placed at a step:
Member: tRNA uracil 4-sulfurtransferase (EC 2.8.1.4). Genes: thiI (FNY66_11890, A0A5M9HZ69)
  [ThiI sulfur-carrier protein]-S-sulfanyl-L-cysteine + a uridine in tRNA + 2 reduced [2Fe-2S]-[ferredoxin] + ATP + H(+) = [ThiI sulfur-carrier protein]-L-cysteine + a 4-thiouridine in tRNA + 2 oxidized [2Fe-2S]-[ferredoxin] + AMP + diphosphate [RHEA:24176]
  [ThiS sulfur-carrier protein]-C-terminal Gly-Gly-AMP + S-sulfanyl-L-cysteinyl-[cysteine desulfurase] + AH2 = [ThiS sulfur-carrier protein]-C-terminal-Gly-aminoethanethioate + L-cysteinyl-[cysteine desulfurase] + A + AMP + 2 H(+) [RHEA:43340]

Pathway: thiamine diphosphate biosynthesis (cofactor biosynthesis) in Mediterraneibacter catenae.
